# Kmt2e
Organism: Rattus norvegicus (translated from human by orthology)
Evidence: text mining, prediction, high-throughput screens or automatic expansion of pathway diagrams; not curated as such by hand
Identifier: A0A8I6ASP1

Text-mined or predicted regulation:
A6HC66 regulates transcription of Kmt2e [HTRIdb, PAZAR, DoRothEA confidence D; PMID 19828020]
Cux1 induces transcription of Kmt2e [ExTRI; PMID 19264965]
E2f4 regulates transcription of Kmt2e [HTRIdb, PAZAR, DoRothEA confidence D; PMID 17531812]
Transcription factors without a cited paper, each regulates transcription of Kmt2e: A0A0A0MY02, Hmbox1, Hoxb7, Klf1, Klf5, Nfatc1, Tbp [ReMap, DoRothEA confidence D]; A0A8I5ZMQ8, Egr1, Epas1, Esr1, Ets1, Fos, Foxa1, Hnf4a, Mitf, Prdm14, Runx1, Tfap2c [PAZAR, DoRothEA confidence D]; A6JNT8, Bclaf1, Jun, Taf1, Tcf12, Yy1 [ENCODE-proximal]